Organism: Labrus bergylta. Proteins placed by automatic annotation (unreviewed entries).

Member: aminocarboxymuconate-semialdehyde decarboxylase (EC 4.1.1.45). Genes: ENSLBEG00000025475.1 (A0A3Q3GKL3)
  (2Z,4Z)-2-amino-3-carboxymuconate 6-semialdehyde + H(+) = 2-aminomuconate 6-semialdehyde + CO2 [RHEA:16557]

Pathway: quinolate metabolism (secondary metabolite metabolism) in Labrus bergylta.
